# Protein biosynthesis > aminoacyl-tRNA synthetase activities > cysteine-tRNA ligase

Organism: Asparagus officinalis
Source: MapMan bin assignment (PLAZA 5.0)

Genes assigned to this bin (3):
- evm.TU.AsparagusV1_10.171.V1.1
- evm.TU.AsparagusV1_05.3305.V1.1
- evm.TU.AsparagusV1_04.1089.V1.1

Identifier: 17.2.5
Parent bin: Protein biosynthesis > aminoacyl-tRNA synthetase activities
